L-methionine degradation I (to L-homocysteine)

Organism: Zostera marina
Source: ZmarinaCyc enzyme list, placed on PMN pathways by enzyme name (computationally predicted pathway/genome database)

Reaction steps:
1. ATP + L-methionine + H2O => S-adenosyl-L-methionine + phosphate + diphosphate (EC 2.5.1.6; S-ADENMETSYN-RXN)
   enzyme: methionine adenosyltransferase, encoded by Zosma01g12280, Zosma04g26690, Zosma07g00490
2. S-adenosyl-L-methionine + a demethylated methyl acceptor => S-adenosyl-L-homocysteine + a methylated methyl acceptor + H+ (EC 2.1.1; RXN-7605)
   no enzyme is linked to this step in the database
3. S-adenosyl-L-homocysteine + H2O => L-homocysteine + adenosine (EC 3.3.1.1; ADENOSYLHOMOCYSTEINASE-RXN)
   enzyme: adenosylhomocysteinase, encoded by Zosma01g34060

Genes (4): Zosma01g12280, Zosma04g26690, Zosma07g00490, Zosma01g34060

Identifier: METHIONINE-DEG1-PWY
Pathway class: L-methionine Degradation
Evidence in the reference record: computational

Summary (from the reference record of this pathway):
In the degradation pathway shown here, L-methionine is first metabolized toS-adenosyl-L-methionine (SAM), a compound that mediates most biological methylations. In the second reaction, the S-methyl group is transferred to other acceptors in a transmethylation step. The product, S-adenosyl-L-homocysteine, is then hydrolyzed to L-homocysteine and adenosine. L-homocysteine is a branch point. In rats and humans approximately half of the homocysteine formed is remethylated back to methionine via two salvage pathways, one involving methionine synthase (EC 2.1.1.13), and the other involving betaine-homocysteine S-methyltransferase (EC 2.1.1.5) (see methionine salvage II (mammalia)). The remainder of the homocysteine is degraded further. The first step is the condensation with serine to form L-cystathionine. cystathionine γ-lyase catalyzes cleavage of the C-γ-S bond of L-cystathionine, yielding L-cysteine, 2-oxobutanoate and ammonia in a transsulfuration reaction (see cysteine biosynthesis/homocysteine degradation) [PMID 3309559, 15539209].
